Organism: Citrus clementina
Source: PlantRegMap
Method: promoter scan with the factor's binding motif, no further support

Genes with the motif in their promoter (247):
Ciclev10014085m.g, Ciclev10005012m.g, Ciclev10013195m.g, Ciclev10019884m.g, Ciclev10029760m.g, Ciclev10032763m.g, Ciclev10010199m.g, Ciclev10025907m.g, Ciclev10017475m.g, Ciclev10014896m.g, Ciclev10012042m.g, Ciclev10009083m.g, Ciclev10001639m.g, Ciclev10000471m.g, Ciclev10008707m.g, Ciclev10019922m.g, Ciclev10027371m.g, Ciclev10033306m.g, Ciclev10027090m.g, Ciclev10030002m.g, Ciclev10028300m.g, Ciclev10027353m.g, Ciclev10003332m.g, Ciclev10031130m.g, Ciclev10027299m.g,
Ciclev10010641m.g, Ciclev10029371m.g, Ciclev10000294m.g, Ciclev10007413m.g, Ciclev10031727m.g, Ciclev10033202m.g, Ciclev10030706m.g, Ciclev10021447m.g, Ciclev10023226m.g, Ciclev10003988m.g, Ciclev10002376m.g, Ciclev10003261m.g, Ciclev10003533m.g, Ciclev10031443m.g, Ciclev10033317m.g, Ciclev10018604m.g, Ciclev10018728m.g, Ciclev10011174m.g, Ciclev10006841m.g, Ciclev10012659m.g, Ciclev10002129m.g, Ciclev10027328m.g, Ciclev10024421m.g, Ciclev10007186m.g, Ciclev10013091m.g,
Ciclev10032042m.g, Ciclev10002996m.g, Ciclev10031884m.g, Ciclev10014290m.g, Ciclev10015408m.g, Ciclev10027041m.g, Ciclev10019838m.g, Ciclev10024212m.g, Ciclev10001802m.g, Ciclev10024193m.g, Ciclev10009146m.g, Ciclev10015079m.g, Ciclev10006927m.g, Ciclev10020155m.g, Ciclev10025319m.g, Ciclev10012067m.g, Ciclev10012053m.g, Ciclev10006648m.g, Ciclev10000537m.g, Ciclev10025246m.g, Ciclev10015514m.g, Ciclev10011166m.g, Ciclev10027143m.g, Ciclev10014856m.g, Ciclev10031865m.g,
Ciclev10001661m.g, Ciclev10013344m.g, Ciclev10005577m.g, Ciclev10023257m.g, Ciclev10006537m.g, Ciclev10010140m.g, Ciclev10014862m.g, Ciclev10003900m.g, Ciclev10023092m.g, Ciclev10010001m.g, Ciclev10017351m.g, Ciclev10025195m.g, Ciclev10033279m.g, Ciclev10007682m.g, Ciclev10007416m.g, Ciclev10007843m.g, Ciclev10020047m.g, Ciclev10005189m.g, Ciclev10007383m.g, Ciclev10033727m.g, Ciclev10000842m.g, Ciclev10013843m.g, Ciclev10023271m.g, Ciclev10020318m.g, Ciclev10016883m.g,
Ciclev10020574m.g, Ciclev10028641m.g, Ciclev10027719m.g, Ciclev10030519m.g, Ciclev10012553m.g, Ciclev10004783m.g, Ciclev10009701m.g, Ciclev10029701m.g, Ciclev10008623m.g, Ciclev10001515m.g, Ciclev10024192m.g, Ciclev10030591m.g, Ciclev10016846m.g, Ciclev10021618m.g, Ciclev10031217m.g, Ciclev10033465m.g, Ciclev10023364m.g, Ciclev10008698m.g, Ciclev10028986m.g, Ciclev10010993m.g, Ciclev10030138m.g, Ciclev10022211m.g, Ciclev10023990m.g, Ciclev10003814m.g, Ciclev10012408m.g,
Ciclev10006961m.g, Ciclev10007029m.g, Ciclev10005905m.g, Ciclev10024740m.g, Ciclev10018219m.g, Ciclev10011935m.g, Ciclev10005534m.g, Ciclev10027317m.g, Ciclev10028147m.g, Ciclev10025949m.g, Ciclev10013026m.g, Ciclev10004852m.g, Ciclev10016446m.g, Ciclev10007639m.g, Ciclev10006590m.g, Ciclev10000807m.g, Ciclev10027238m.g, Ciclev10003416m.g, Ciclev10015749m.g, Ciclev10017442m.g, Ciclev10016832m.g, Ciclev10009466m.g, Ciclev10031733m.g, Ciclev10022254m.g, Ciclev10023931m.g,
Ciclev10025278m.g, Ciclev10032534m.g, Ciclev10024442m.g, Ciclev10006642m.g, Ciclev10019919m.g, Ciclev10017454m.g, Ciclev10002943m.g, Ciclev10023841m.g, Ciclev10026655m.g, Ciclev10014519m.g, Ciclev10022321m.g, Ciclev10016045m.g, Ciclev10017626m.g, Ciclev10024191m.g, Ciclev10009147m.g, Ciclev10032412m.g, Ciclev10004399m.g, Ciclev10025217m.g, Ciclev10012447m.g, Ciclev10004158m.g, Ciclev10003512m.g, Ciclev10013917m.g, Ciclev10016491m.g, Ciclev10005302m.g, Ciclev10032351m.g,
Ciclev10023021m.g, Ciclev10022616m.g, Ciclev10012072m.g, Ciclev10031193m.g, Ciclev10004372m.g, Ciclev10019472m.g, Ciclev10027601m.g, Ciclev10005024m.g, Ciclev10005087m.g, Ciclev10019418m.g, Ciclev10025298m.g, Ciclev10009462m.g, Ciclev10003479m.g, Ciclev10024915m.g, Ciclev10014224m.g, Ciclev10031436m.g, Ciclev10013877m.g, Ciclev10033094m.g, Ciclev10030617m.g, Ciclev10022911m.g, Ciclev10006976m.g, Ciclev10020813m.g, Ciclev10002282m.g, Ciclev10007676m.g, Ciclev10014076m.g,
Ciclev10025785m.g, Ciclev10021832m.g, Ciclev10006349m.g, Ciclev10017484m.g, Ciclev10002669m.g, Ciclev10002853m.g, Ciclev10014695m.g, Ciclev10015230m.g, Ciclev10025891m.g, Ciclev10031224m.g, Ciclev10013517m.g, Ciclev10022753m.g, Ciclev10009257m.g, Ciclev10028728m.g, Ciclev10027602m.g, Ciclev10017603m.g, Ciclev10017387m.g, Ciclev10007929m.g, Ciclev10020979m.g, Ciclev10013248m.g, Ciclev10019932m.g, Ciclev10026516m.g, Ciclev10033831m.g, Ciclev10023327m.g, Ciclev10021345m.g,
Ciclev10022752m.g, Ciclev10033355m.g, Ciclev10009473m.g, Ciclev10011358m.g, Ciclev10017780m.g, Ciclev10004395m.g, Ciclev10013686m.g, Ciclev10016270m.g, Ciclev10004574m.g, Ciclev10001773m.g, Ciclev10011549m.g, Ciclev10026375m.g, Ciclev10010810m.g, Ciclev10026393m.g, Ciclev10033246m.g, Ciclev10002548m.g, Ciclev10010419m.g, Ciclev10033597m.g, Ciclev10003203m.g, Ciclev10019525m.g, Ciclev10018096m.g, Ciclev10001235m.g

Regulon: Ciclev10012003m.g targets
